Organism: Micromonospora craterilacus. Proteins placed by automatic annotation (unreviewed entries).

Member: trehalose-phosphatase (EC 3.1.3.12). Genes: otsB (C1I95_29470, A0A2W2DUY8)
  alpha,alpha-trehalose 6-phosphate + H2O = alpha,alpha-trehalose + phosphate [RHEA:23420]
Other members. Genes: treZ (C1I95_22500, A0A2W2FF06)

Pathway: trehalose biosynthesis (glycan biosynthesis) in Micromonospora craterilacus.
